A KEGG organism pathway
Organism: Candidatus Pelagibacter ubique (Prokaryotes > Bacteria > Alphaproteobacteria > Pelagibacter)
Projected from a reference pathway through KEGG orthologs, so not all of it need apply to this organism.
Only part of this genome's gene assignments is listed here.

Reaction sequence 1 (genes listed for only part of it):
1) L-Aspartate => Iminoaspartate. Reaction R00481 or R07410 or R07407.
2) Iminoaspartate => Quinolinate. Quinolinate + 2 H2O + Orthophosphate <=> Iminoaspartate + Glycerone phosphate (R04292, EC 2.5.1.72). Catalysed by quinolinate synthase: nadA (SAR11_0620).
3) Quinolinate => Nicotinate D-ribonucleotide. Nicotinate D-ribonucleotide + Diphosphate + CO2 <=> Quinolinate + 5-Phospho-alpha-D-ribose 1-diphosphate (R03348, EC 2.4.2.19). Catalysed by nicotinate-nucleotide pyrophosphorylase (carboxylating): nadC (SAR11_0619).
4) Nicotinate D-ribonucleotide <=> Deamino-NAD+. ATP + Nicotinate D-ribonucleotide <=> Diphosphate + Deamino-NAD+ (R03005, EC 2.7.7.18). Catalysed by nicotinate-nucleotide adenylyltransferase: ybeN (SAR11_0225).
5) Deamino-NAD+ => NAD+. ATP + Deamino-NAD+ + Ammonia <=> AMP + Diphosphate + NAD+ (R00189, EC 6.3.1.5). Catalysed by NAD+ synthase: nadE (SAR11_1149).

Further reactions:
* Maleic acid <=> Fumarate (R01087, EC 5.2.1.1). Catalysed by maleate isomerase: SAR11_1339.
* Succinate semialdehyde => Succinate. Succinate semialdehyde + NAD+ + H2O <=> Succinate + NADH + H+ (R00713, EC 1.2.1.16). Catalysed by succinate-semialdehyde dehydrogenase / glutarate-semialdehyde dehydrogenase: gabD (SAR11_0766).
* Succinate semialdehyde => Succinate. Succinate semialdehyde + NADP+ + H2O <=> Succinate + NADPH + H+ (R00714, EC 1.2.1.16, 1.2.1.79). Catalysed by succinate-semialdehyde dehydrogenase / glutarate-semialdehyde dehydrogenase: gabD.
* Nicotinamide D-ribonucleotide <=> NAD+. ATP + Nicotinamide D-ribonucleotide <=> Diphosphate + NAD+ (R00137, EC 2.7.7.18). Catalysed by nicotinate-nucleotide adenylyltransferase: ybeN.
* NAD+ => NADP+. ATP + NAD+ <=> ADP + NADP+ (R00104, EC 2.7.1.23). Catalysed by NAD+ kinase: ppnK (SAR11_1132).
* NAD+ <=> NADP+. NADPH + NAD+ + H+ <=> NADP+ + NADH + H+ (R13176, EC 7.1.1.1). Catalysed by proton-translocating NAD(P)+ transhydrogenase subunit alpha: pntA (SAR11_0574), pntAB (SAR11_0575); proton-translocating NAD(P)+ transhydrogenase subunit beta: pntB (SAR11_0576).
* Nicotinamide D-ribonucleotide => Nicotinate D-ribonucleotide. Nicotinamide D-ribonucleotide + H2O <=> Nicotinate D-ribonucleotide + Ammonia (R02322, EC 3.5.1.42). Catalysed by nicotinamide-nucleotide amidase: cinA (SAR11_0943).

The pathway described above: Nicotinate and nicotinamide metabolism - Candidatus Pelagibacter ubique
KEGG pathway pub00760
Class: Metabolism > Metabolism of cofactors and vitamins
